L-threonine degradation via oxydo-reductase pathway in Arenibacter aquaticus

Class: Amino-acid degradation. Proteins placed by automatic annotation (unreviewed entries).

Sub-pathway: glycine from L-threonine
Step 2 of 2: glycine C-acetyltransferase (EC 2.3.1.29). Genes: kbl (EHW67_05910, A0A3S0B0C6), kbl (EHW67_18135, A0A3S0CIG6)
  glycine + acetyl-CoA = (2S)-2-amino-3-oxobutanoate + CoA [RHEA:20736]
